Fatty acid reduction for biolumincescence in Xenorhabdus szentirmaii DSM 16338

Class: Lipid metabolism. Proteins placed by automatic annotation (unreviewed entries).

Member: long-chain-fatty-acyl-CoA reductase (EC 1.2.1.50). Genes: XSR1_240037 (W1IYT4)
  a long-chain fatty aldehyde + NADP(+) + CoA = a long-chain fatty acyl-CoA + NADPH + H(+) [RHEA:15437]
